Organism: Sphaerotilus natans subsp. natans DSM 6575. Proteins placed by automatic annotation (unreviewed entries).

Sub-pathway: alpha-ribazole from 5,6-dimethylbenzimidazole
Step 1 of 2: nicotinate-nucleotide--dimethylbenzimidazole phosphoribosyltransferase (EC 2.4.2.21). Genes: cobT (X805_38490, A0A059KH97), X805_18550 (A0A059KN74)
  5,6-dimethylbenzimidazole + nicotinate beta-D-ribonucleotide = alpha-ribazole 5'-phosphate + nicotinate + H(+) [RHEA:11196]

Pathway: alpha-ribazole biosynthesis (nucleoside biosynthesis) in Sphaerotilus natans subsp. natans DSM 6575.
